DTTP biosynthesis in Desulfonauticus submarinus

Class: Pyrimidine metabolism. Proteins placed by automatic annotation (unreviewed entries).

Member: thymidylate synthase (FAD) (EC 2.1.1.148). Genes: thyX (SAMN04488516_11835, A0A1H0GHY2)
  dUMP + (6R)-5,10-methylene-5,6,7,8-tetrahydrofolate + NADPH + H(+) = dTMP + (6S)-5,6,7,8-tetrahydrofolate + NADP(+) [RHEA:29043]
